A KEGG organism pathway
Organism: Salvia miltiorrhiza (redroot sage) (Eukaryotes > Plants > Eudicots > Mint family)
Derived from the reference map by orthology, which does not show that the pathway is active here.
Only part of this genome's gene assignments is listed here.

Interactions and regulation (reference wiring, genes placed by orthology)
- 130997406 [CHMP5]/131006111 [CHMP5] binds 131021112 [VPS4].
- 131021112 [VPS4] binds 130986242 [VTA1]/131025546 [VTA1].
- 130988498 [CHMP4A_B]/130994943 [CHMP4A_B]/131015447 [CHMP4A_B] binds 131025119 [PDCD6IP].

Genes
- 130997847: LOW QUALITY PROTEIN: phosphatidylinositol 4-phosphate 5-kinase 9-like [K00889; EC 2.7.1.68]
- 131002743: phosphatidylinositol 4-phosphate 5-kinase 4-like [K00889; EC 2.7.1.68]
- 131008814: phosphatidylinositol 4-phosphate 5-kinase 6-like [K00889; EC 2.7.1.68]
- 131011951: phosphatidylinositol 4-phosphate 5-kinase 1-like [K00889; EC 2.7.1.68]
- 131014281: phosphatidylinositol 4-phosphate 5-kinase 1-like [K00889; EC 2.7.1.68]
- 131014479: phosphatidylinositol 4-phosphate 5-kinase 1-like [K00889; EC 2.7.1.68]
- 131017771: phosphatidylinositol 4-phosphate 5-kinase 8-like [K00889; EC 2.7.1.68]
- 131022424: phosphatidylinositol 4-phosphate 5-kinase 6-like isoform X1 [K00889; EC 2.7.1.68]
- 131022792: phosphatidylinositol 4-phosphate 5-kinase 8-like isoform X1 [K00889; EC 2.7.1.68]
- 130988293: phospholipase D alpha 1-like [K01115; EC 3.1.4.4]
- 130988862: phospholipase D alpha 1-like [K01115; EC 3.1.4.4]
- 130991639: phospholipase D alpha 4 [K01115; EC 3.1.4.4]
- 130992185: phospholipase D delta-like [K01115; EC 3.1.4.4]
- 130992295: phospholipase D alpha 1 isoform X1 [K01115; EC 3.1.4.4]
- 130993692: phospholipase D delta-like isoform X1 [K01115; EC 3.1.4.4]
- 130994642: phospholipase D beta 1-like [K01115; EC 3.1.4.4]
- 130994651: phospholipase D beta 1-like [K01115; EC 3.1.4.4]
- 130994653: phospholipase D beta 1-like [K01115; EC 3.1.4.4]
- 130995255: phospholipase D alpha 1-like [K01115; EC 3.1.4.4]
- 130997476: phospholipase D zeta 1-like [K01115; EC 3.1.4.4]
- 131001535: phospholipase D delta-like [K01115; EC 3.1.4.4]
- 131004219: phospholipase D alpha 1 [K01115; EC 3.1.4.4]
- 131008906: phospholipase D gamma 1-like [K01115; EC 3.1.4.4]
- 131012981: phospholipase D delta-like [K01115; EC 3.1.4.4]
- 131021004: phospholipase D zeta 1 isoform X1 [K01115; EC 3.1.4.4]
- 131026071: phospholipase D beta 1-like [K01115; EC 3.1.4.4]
- 131010269: dynamin-2A-like isoform X1 [K01528; EC 3.6.5.5]
- 130991792: heat shock cognate 70 kDa protein 2-like [K03283]
- 130991793: heat shock cognate 70 kDa protein-like [K03283]
- 130991794: heat shock cognate 70 kDa protein-like [K03283]
- 130992121: heat shock cognate 70 kDa protein-like [K03283]
- 130997578: heat shock cognate 70 kDa protein 2-like [K03283]
- 131005880: heat shock cognate 70 kDa protein 2-like [K03283]
- 131008923: stromal 70 kDa heat shock-related protein, chloroplastic [K03283]
- 131010170: stromal 70 kDa heat shock-related protein, chloroplastic-like [K03283]
- 131013960: heat shock cognate 70 kDa protein-like [K03283]
- 131014001: stromal 70 kDa heat shock-related protein, chloroplastic [K03283]
- 131016687: heat shock cognate 70 kDa protein 2 [K03283]
- 131022212: heat shock cognate 70 kDa protein-like isoform X1 [K03283]
- 131022213: heat shock cognate 70 kDa protein-like [K03283]
- 131022214: heat shock cognate 70 kDa protein-like [K03283]
- 131005728: clathrin heavy chain 2 [K04646]
- 131020018: clathrin heavy chain 2-like isoform X1 [K04646]
- 131013387: actin-related protein 2\/3 complex subunit 5A [K05754]
- 131022851: actin-related protein 2\/3 complex subunit 5A-like isoform X1 [K05754]
- 130986797: actin-related protein 2\/3 complex subunit 4 isoform X1 [K05755]
- 130988224: actin-related protein 2\/3 complex subunit 3 [K05756]
- 131014313: actin-related protein 2\/3 complex subunit 1B-like [K05757]
- 131001230: actin-related protein 2\/3 complex subunit 2B [K05758]
- 131014369: actin-related protein 2\/3 complex subunit 2A isoform X1 [K05758]
- 131005754: ras-related protein RABF1 isoform X1 [K07887, K07889]
- 131023737: LOW QUALITY PROTEIN: ras-related protein RHN1-like [K07887, K07889]
- 131026317: ras-related protein RABF2b-like [K07887]
- 131026318: ras-related protein RABF2b [K07887]
- 130988341: ras-related protein Rab7 [K07897; EC 3.6.5.2]
- 130994852: ras-related protein Rab7 [K07897; EC 3.6.5.2]
- 131000946: ras-related protein Rab7 [K07897; EC 3.6.5.2]
- 131005430: ras-related protein Rab7-like [K07897; EC 3.6.5.2]
- 131021701: ras-related protein Rab7-like isoform X1 [K07897; EC 3.6.5.2]
- 130991895: ras-related protein RABE1c [K07901]
- 130997603: ras-related protein RABE1c-like [K07901]
- 131000762: ras-related protein RABE1c-like [K07901]
- 131016749: ras-related protein RABE1c-like [K07901]
- 130985329: ras-related protein RIC2 [K07904]
- 131006783: ras-related protein Rab11C [K07904]
- 131009034: ras-related protein RABA2a [K07904]
- 131009132: ras-related protein YPT3 [K07904]
- 131012027: ras-related protein Rab11B [K07904]
- 131012351: ras-related protein RABA1f [K07904]
- 131013474: ras-related protein RABA1f-like [K07904]
- 131019545: ras-related protein Rab2BV-like [K07904]
- 130993283: uncharacterized protein LOC130993283 [K07937]
- 130993611: ADP-ribosylation factor 2-like isoform X1 [K07937]
- 130993614: ADP-ribosylation factor 2 isoform X1 [K07937]
- 131000410: ADP-ribosylation factor isoform X1 [K07937]
- 131009036: ADP-ribosylation factor isoform X1 [K07937]
- 131009037: ADP-ribosylation factor-like isoform X1 [K07937]
- 131025295: ADP-ribosylation factor isoform X1 [K07937]
- 130996873: F-actin-capping protein subunit alpha-like [K10364]
- 130996874: F-actin-capping protein subunit alpha-like [K10364]
- 131010949: probable F-actin-capping protein subunit beta [K10365]
- 131020820: LOW QUALITY PROTEIN: AP-2 complex subunit alpha-1-like [K11824]
- 130992767: AP-2 complex subunit mu isoform X1 [K11826]
- 130986645: AP-2 complex subunit sigma [K11827]
- 130990373: AMSH-like ubiquitin thioesterase 1 [K11866; EC 3.4.19.12]
- 130993613: AMSH-like ubiquitin thioesterase 2 isoform X1 [K11866; EC 3.4.19.12]
- 131003139: AMSH-like ubiquitin thioesterase 3 [K11866; EC 3.4.19.12]
- 130995351: protein ELC-like [K12183]
- 131005928: protein ELC-like [K12183]
- 131016359: protein ELC [K12183]
- 131019517: protein ELC-like [K12183]
- 130985767: vacuolar protein sorting-associated protein 28 homolog 2 [K12184]
- 131016011: vacuolar protein sorting-associated protein 28 homolog 2-like [K12184]
- 130997878: vacuolar protein-sorting-associated protein 37 homolog 1-like isoform X1 [K12185]
- 131003228: vacuolar protein-sorting-associated protein 37 homolog 1-like [K12185]
- 131011594: vacuolar protein sorting-associated protein 22 homolog 1 [K12188]
- 131024592: vacuolar protein sorting-associated protein 25 [K12189]
- 131014404: vacuolar protein sorting-associated protein 36 isoform X1 [K12190]
- 130987190: vacuolar protein sorting-associated protein 2 homolog 1 [K12191]
- 131006774: vacuolar protein sorting-associated protein 2 homolog 2-like [K12191]
- 130999885: vacuolar protein sorting-associated protein 2 homolog 3-like [K12192]
- 131014247: vacuolar protein sorting-associated protein 2 homolog 3 [K12192]
- 131000092: vacuolar protein sorting-associated protein 24 homolog 1 isoform X1 [K12193]
- 131016174: vacuolar protein sorting-associated protein 24 homolog 1-like isoform X1 [K12193]
- 130988498: vacuolar protein sorting-associated protein 32 homolog 2-like [K12194]
- 130994943: vacuolar protein sorting-associated protein 32 homolog 2-like [K12194]
- 131015447: vacuolar protein sorting-associated protein 32 homolog 2-like [K12194]
- 130999668: vacuolar protein sorting-associated protein 20 homolog 2 isoform X1 [K12195]
- 131021112: protein SUPPRESSOR OF K(+) TRANSPORT GROWTH DEFECT 1 [K12196]
- 130997406: vacuolar protein sorting-associated protein 60.1-like [K12198]
- 131006111: vacuolar protein sorting-associated protein 60.1-like isoform X1 [K12198]
- 130986242: protein HOMOLOG OF MAMMALIAN LYST-INTERACTING PROTEIN 5 [K12199]
- 131025546: protein HOMOLOG OF MAMMALIAN LYST-INTERACTING PROTEIN 5-like [K12199]
- 131025119: vacuolar-sorting protein BRO1 [K12200]
- 130991966: LOW QUALITY PROTEIN: uncharacterized protein LOC130991966 [K12471]
- 130994845: clathrin interactor EPSIN 1-like [K12471]
- 130997579: clathrin interactor EPSIN 2 isoform X1 [K12471]
- 131005978: ENTH domain-containing protein C794.11c-like [K12471]
- 131015364: clathrin interactor EPSIN 1 [K12471]
- 130992298: vacuolar protein sorting-associated protein 45 homolog isoform X1 [K12479]
- 130985820: EH domain-containing protein 1-like [K12483]
- 130986254: LOW QUALITY PROTEIN: EH domain-containing protein 1-like [K12483]
- 130985111: ADP-ribosylation factor GTPase-activating protein AGD12 [K12486]
- 130988390: ADP-ribosylation factor GTPase-activating protein AGD12-like [K12486]
- 130994157: ADP-ribosylation factor GTPase-activating protein AGD12-like [K12486]
- 131006833: probable ADP-ribosylation factor GTPase-activating protein AGD11 isoform X1 [K12486]
- 131013215: ADP-ribosylation factor GTPase-activating protein AGD5 isoform X1 [K12486]
- 131019562: probable ADP-ribosylation factor GTPase-activating protein AGD15 [K12486]
- 131019573: probable ADP-ribosylation factor GTPase-activating protein AGD15 [K12486]
- 131022408: probable ADP-ribosylation factor GTPase-activating protein AGD11 [K12486]
- 131023179: ADP-ribosylation factor GTPase-activating protein AGD12-like [K12486]
- 130993126: ADP-ribosylation factor GTPase-activating protein AGD3 [K12489]
- 130993224: ADP-ribosylation factor GTPase-activating protein AGD4-like [K12489]
- 131008572: ADP-ribosylation factor GTPase-activating protein AGD3-like [K12489]
- 131016692: probable ADP-ribosylation factor GTPase-activating protein AGD6 [K12492]
- 131015994: actin-related protein 2 [K17260]
- 130996681: sorting nexin 1 isoform X1 [K17917]
- 131020643: brefeldin A-inhibited guanine nucleotide-exchange protein 2-like [K18442]
- 131020848: brefeldin A-inhibited guanine nucleotide-exchange protein 1 [K18442]
- 131022059: brefeldin A-inhibited guanine nucleotide-exchange protein 2 [K18442]
- 130989595: ARF guanine-nucleotide exchange factor GNOM-like [K18443]
- 130995849: ARF guanine-nucleotide exchange factor GNOM [K18443]
- 131008564: ARF guanine-nucleotide exchange factor GNL2 [K18443]
- 130993352: vacuolar protein sorting-associated protein 26B [K18466]
- 131014719: vacuolar protein sorting-associated protein 26A-like [K18466]
- 131020715: vacuolar protein sorting-associated protein 29 [K18467]
- 131001541: vacuolar protein sorting-associated protein 35A-like [K18468]
- 131011109: vacuolar protein sorting-associated protein 35B-like isoform X1 [K18468]
- 130995532: actin-related protein 3-like [K18584]
- 131025365: actin-related protein 3-like isoform X1 [K18584]
- 130992821: maspardin [K19367]

The pathway described above: Endocytosis - Salvia miltiorrhiza (redroot sage)
KEGG pathway smil04144
Class: Cellular Processes > Transport and catabolism

Endocytosis is a mechanism for cells to remove ligands, nutrients, and plasma membrane (PM) proteins, and lipids from the cell surface, bringing them into the cell interior. Transmembrane proteins entering through clathrin-dependent endocytosis (CDE) have sequences in their cytoplasmic domains that bind to the APs (adaptor-related protein complexes) and enable their rapid removal from the PM. In addition to APs and clathrin, there are numerous accessory proteins including dynamin. Depending on the various proteins that enter the endosome membrane, these cargoes are sorted to distinct destinations. Some cargoes, such as nutrient receptors, are recycled back to the PM. Ubiquitylated membrane proteins, such as activated growth-factor receptors, are sorted into intraluminal vesicles and eventually end up in the lysosome lumen via multivesicular endosomes (MVEs). There are distinct mechanisms of clathrin-independent endocytosis (CIE) depending upon the cargo and the cell type.
